Plant polysaccharide degradation in Vagococcus fluvialis DSM 5731
Subsystem of AGORA2 Vagococcus fluvialis DSM 5731, a genome-scale metabolic model of Vagococcus fluvialis DSM 5731, version 2.01. It holds 4 reactions and 2 genes.

- H2O + Melibiose → D-Galactose + D-glucose in the cytosol. a-galactosidase (melibiose) (EC 3.2.1.22), encoded by DFR54_RS12165.
- H2O + Stachyose ⇌ D-Galactose + Raffinose in the cytosol. a-galactosidase (stachyose) (EC 3.2.1.22), encoded by DFR54_RS12165.
- H2O + Raffinose → D-Galactose + Sucrose in the cytosol. Raffinose galactohydrolase (EC 3.2.1.22), encoded by DFR54_RS12165.
- H2O + Sucrose → D-Fructose + D-glucose in the cytosol. sucrose hydrolyzing enzyme (EC 3.2.1.26), encoded by DFR54_RS08010.

Genes: DFR54_RS12165, DFR54_RS08010